RNA polymerase - Gallionella capsiferriformans
KEGG pathway gca03020
Organism: Gallionella capsiferriformans (Prokaryotes > Bacteria > Betaproteobacteria > Gallionella)
The steps and any description are KEGG's general ones. This genome's genes are matched to them by orthology.
Class: Genetic Information Processing > Transcription

Genes:
- Galf_0551: DNA-directed RNA polymerase, beta subunit [K03043; EC 2.7.7.6]
- Galf_0552: DNA-directed RNA polymerase, beta' subunit [K03046; EC 2.7.7.6]
- Galf_0584: DNA-directed RNA polymerase, alpha subunit [K03040; EC 2.7.7.6]
- Galf_0388: DNA-directed RNA polymerase, omega subunit [K03060; EC 2.7.7.6]
